Protein ubiquitination in Tetrabaena socialis

Class: Protein modification. Proteins placed by automatic annotation (unreviewed entries).

Member: acetyl-CoA carboxytransferase (EC 2.1.3.15). Genes: TSOC_006995 (A0A2J8A272)
  N(6)-carboxybiotinyl-L-lysyl-[protein] + acetyl-CoA = N(6)-biotinyl-L-lysyl-[protein] + malonyl-CoA [RHEA:54728]
Other members. Genes: TSOC_015476 (A0A2J7WF32), TSOC_015420 (A0A2J7WTY9), TSOC_015446 (A0A2J7X8R3), TSOC_014898 (A0A2J7ZGD7), TSOC_014611 (A0A2J7ZHA1), TSOC_014507 (A0A2J7ZHJ5), TSOC_014298 (A0A2J7ZI62), TSOC_014104 (A0A2J7ZIN0), TSOC_013397 (A0A2J7ZKG8), TSOC_013281 (A0A2J7ZKS4), TSOC_012601 (A0A2J7ZML6), TSOC_012315 (A0A2J7ZNB2), TSOC_012234 (A0A2J7ZNJ5), TSOC_012087 (A0A2J7ZNX3), TSOC_012053 (A0A2J7ZP10), TSOC_011384 (A0A2J7ZQT4), TSOC_011070 (A0A2J7ZRM4), TSOC_010959 (A0A2J7ZRW4), TSOC_010406 (A0A2J7ZTE7), TSOC_010326 (A0A2J7ZTL5), TSOC_010306 (A0A2J7ZTL9), TSOC_009674 (A0A2J7ZV90), TSOC_009152 (A0A2J7ZWL2), TSOC_008399 (A0A2J7ZYJ9), TSOC_007942 (A0A2J7ZZT2), TSOC_007210 (A0A2J8A1N3), TSOC_006823 (A0A2J8A2K3), TSOC_006382 (A0A2J8A3U1), TSOC_006224 (A0A2J8A492), TSOC_006203 (A0A2J8A4A1), TSOC_006071 (A0A2J8A4M8), TSOC_005925 (A0A2J8A521), TSOC_005777 (A0A2J8A5E7), TSOC_004887 (A0A2J8A7N6), TSOC_004610 (A0A2J8A8E6), TSOC_004179 (A0A2J8A9J0), TSOC_003955 (A0A2J8AA67), TSOC_003804 (A0A2J8AAK2), TSOC_003235 (A0A2J8AC02), TSOC_003254 (A0A2J8AC46), TSOC_002002 (A0A2J8AFC7), TSOC_001874 (A0A2J8AFJ5), TSOC_001773 (A0A2J8AFV4), TSOC_000834 (A0A2J8AI72), TSOC_000497 (A0A2J8AJ48), TSOC_000310 (A0A2J8AJP0), TSOC_000063 (A0A2J8AKA4)
